Organism: Vaccinium macrocarpon
Source: MapMan bin assignment (PLAZA 5.0)

Factor (2):
vmacro08449, vmacro08997

Factor (1):
vmacro12195

Factor (2):
vmacro15882, vmacro03832

MapMan bin: Chromatin organisation > nucleosome remodeling > other chromatin remodeling activities > Rad5/16-like group
Identifier: 12.4.8.3
Parent bin: Chromatin organisation > nucleosome remodeling > other chromatin remodeling activities
Child terms with annotated genes: Chromatin organisation > nucleosome remodeling > other chromatin remodeling activities > Rad5/16-like group > chromatin remodeling factor (Rad5) (2); Chromatin organisation > nucleosome remodeling > other chromatin remodeling activities > Rad5/16-like group > chromatin remodeling factor (Rad5-like) (1); Chromatin organisation > nucleosome remodeling > other chromatin remodeling activities > Rad5/16-like group > chromatin remodeling factor (Ris1) (2)
